A KEGG organism pathway
Organism: Mycobacterium paraterrae (Prokaryotes > Bacteria > Actinomycetota > Mycobacterium)
Genes are placed on KEGG's reference pathway by orthology. The organism may not use every step.

[Reactions]
* Succinate + Quinone => Fumarate + Hydroquinone. Quinone + Succinate <=> Hydroquinone + Fumarate (R02164, EC 1.3.5.1). Catalysed by succinate dehydrogenase flavoprotein subunit: sdhA (MKK62_19000), MKK62_22935; succinate dehydrogenase iron-sulfur subunit: MKK62_19005, MKK62_22940; succinate dehydrogenase cytochrome b subunit: sdhC (MKK62_18990); succinate dehydrogenase membrane anchor subunit: MKK62_18995.
* Ubiquinone + NADH + H+ => Ubiquinol + NAD+. Ubiquinone + NADH + H+ + 4 H+ <=> Ubiquinol + NAD+ + 4 H+ (R11945, EC 7.1.1.2). Catalysed by NADH-quinone oxidoreductase subunit A: MKK62_17610; NADH-quinone oxidoreductase subunit B: MKK62_17615; NADH-quinone oxidoreductase subunit C: MKK62_17620; NADH-quinone oxidoreductase subunit D: nuoD (MKK62_17625); NADH-quinone oxidoreductase subunit E: nuoE (MKK62_17630); NADH-quinone oxidoreductase subunit F: nuoF (MKK62_17635); NADH-quinone oxidoreductase subunit G: MKK62_17640; NADH-quinone oxidoreductase subunit H: nuoH (MKK62_17645); NADH-quinone oxidoreductase subunit I: nuoI (MKK62_17650); NADH-quinone oxidoreductase subunit J: MKK62_17655; NADH-quinone oxidoreductase subunit K: nuoK (MKK62_17660); NADH-quinone oxidoreductase subunit L: nuoL (MKK62_17665); NADH-quinone oxidoreductase subunit M: MKK62_17670; NADH-quinone oxidoreductase subunit N: nuoN (MKK62_17675).

[Other genes on the map]
* MKK62_05005: FAD-dependent oxidoreductase [K03885; EC 1.6.5.9]
* MKK62_12030: NAD(P)/FAD-dependent oxidoreductase [K03885; EC 1.6.5.9]
* MKK62_12320: NAD(P)/FAD-dependent oxidoreductase [K03885; EC 1.6.5.9]
* MKK62_10435: ubiquinol-cytochrome c reductase iron-sulfur subunit [K03890; EC 7.1.1.8]
* MKK62_10430: cytochrome bc complex cytochrome b subunit [K03891; EC 7.1.1.8]
* MKK62_24260: cytochrome bc complex cytochrome b subunit [K03891; EC 7.1.1.8]
* MKK62_10440: cytochrome c [K03889; EC 7.1.1.8]
* MKK62_13920: heme o synthase [K02257; EC 2.5.1.141]
* MKK62_10415: cytochrome c oxidase subunit 4 [K27109; EC 7.1.1.9]
* MKK62_10445: heme-copper oxidase subunit III [K02276; EC 7.1.1.9]
* ctaD (MKK62_09295): cytochrome c oxidase subunit I [K02274; EC 7.1.1.9]
* ctaD (MKK62_16930): cytochrome c oxidase subunit I [K02274; EC 7.1.1.9]
* MKK62_10410: cytochrome c oxidase subunit II [K02275; EC 7.1.1.9]
* MKK62_13865: heme A synthase [K02259; EC 1.17.99.9]
* MKK62_12970: cytochrome ubiquinol oxidase subunit I [K00425; EC 7.1.1.7]
* MKK62_24675: cytochrome ubiquinol oxidase subunit I [K00425; EC 7.1.1.7]
* cydB (MKK62_12965): cytochrome d ubiquinol oxidase subunit II [K00426; EC 7.1.1.7]
* MKK62_24670: cytochrome d ubiquinol oxidase subunit II [K00426; EC 7.1.1.7]
* atpA (MKK62_07295): F0F1 ATP synthase subunit alpha [K02111; EC 7.1.2.2, 7.2.2.1]
* atpD (MKK62_07305): F0F1 ATP synthase subunit beta [K02112; EC 7.1.2.2, 7.2.2.1]
* MKK62_07300: F0F1 ATP synthase subunit gamma [K02115]
* MKK62_07290: F0F1 ATP synthase subunit B/delta [K02109]
* MKK62_07310: F0F1 ATP synthase subunit epsilon [K02114]
* atpB (MKK62_07275): F0F1 ATP synthase subunit A [K02108]
* MKK62_07285: F0F1 ATP synthase subunit B [K02109]
* MKK62_07280: F0F1 ATP synthase subunit C [K02110]
* MKK62_02110: inorganic diphosphatase [K01507; EC 3.6.1.1]
* MKK62_16425: RNA degradosome polyphosphate kinase [K00937; EC 2.7.4.1]
* ppk2 (MKK62_18495): polyphosphate kinase 2 [K22468; EC 2.7.4.34]

The pathway described above: Oxidative phosphorylation - Mycobacterium paraterrae
KEGG pathway mpaa00190
Class: Metabolism > Energy metabolism

[Modules complete in this genome]
* NADH:quinone oxidoreductase, prokaryotes (M00144)
* Succinate dehydrogenase, prokaryotes (M00149)
* Cytochrome bc1 complex respiratory unit (M00151)
* Cytochrome c oxidase, prokaryotes (M00155)
* F-type ATPase, prokaryotes and chloroplasts (M00157)
